N-glycan degradation in Baudoinia panamericana UAMH 10762

Class: Glycan metabolism. Proteins placed by automatic annotation (unreviewed entries).

Other members. Genes: BAUCODRAFT_157561 (M2MU23)
